# Nutrient uptake > metal homeostasis > iron > long-distance iron transport > ferric-citrate complex transporter (FRD)

Organism: Cucumis sativus L.
Source: MapMan bin assignment (PLAZA 5.0)

Genes assigned to this bin (3):
- CsaV3_4G024250
- CsaV3_3G032150
- CsaV3_7G031060

Identifier: 25.4.2.5.1
Parent bin: Nutrient uptake > metal homeostasis > iron > long-distance iron transport
